# Fatty acid biosynthesis - Myxococcus fulvus
KEGG pathway mfb00061
Organism: Myxococcus fulvus (Prokaryotes > Bacteria > Myxococcota > Myxococcus)
Derived from the reference map by orthology, which does not show that the pathway is active here.
Class: Metabolism > Lipid metabolism

Fatty acid biosynthesis, initiation (module M00082, complete in this genome)
1. Acetyl-CoA <=> Malonyl-CoA. ATP + Acetyl-CoA + HCO3- <=> ADP + Orthophosphate + Malonyl-CoA (R00742, EC 6.4.1.2). Catalysed by acetyl-CoA carboxylase, biotin carboxylase subunit: MFUL124B02_33505, MFUL124B02_06515; acetyl-CoA carboxylase carboxyl transferase subunit alpha: MFUL124B02_20880; acetyl-CoA carboxylase carboxyl transferase subunit beta: MFUL124B02_16980; acetyl-CoA carboxylase biotin carboxyl carrier protein: MFUL124B02_33510.
2. Malonyl-CoA => Malonyl-[acyl-carrier protein]. Malonyl-CoA + Acyl-carrier protein <=> CoA + Malonyl-[acyl-carrier protein] (R01626, EC 2.3.1.39). Catalysed by [acyl-carrier-protein] S-malonyltransferase: MFUL124B02_28690.
3. From the substrate of step 1: Acetyl-CoA => Acetyl-[acyl-carrier protein]. Reaction R01624. No gene is listed for this step.
4. Acetyl-[acyl-carrier protein] + Malonyl-[acyl-carrier protein] => Acetoacetyl-[acp]. Acetyl-[acyl-carrier protein] + Malonyl-[acyl-carrier protein] <=> Acetoacetyl-[acp] + CO2 + Acyl-carrier protein (R04355, EC 2.3.1.179, 2.3.1.41). Catalysed by 3-oxoacyl-[acyl-carrier-protein] synthase I: MFUL124B02_26430, MFUL124B02_17805; 3-oxoacyl-[acyl-carrier-protein] synthase II: MFUL124B02_24095, MFUL124B02_28675, MFUL124B02_29725, MFUL124B02_34120, MFUL124B02_13405, MFUL124B02_17790.
Alternative to steps 3-4: Acetyl-CoA + Malonyl-[acyl-carrier protein] => Acetoacetyl-[acp]. Acetyl-CoA + Malonyl-[acyl-carrier protein] <=> Acetoacetyl-[acp] + CoA + CO2 (R10707, EC 2.3.1.180). Catalysed by 3-oxoacyl-[acyl-carrier-protein] synthase III: MFUL124B02_30920, MFUL124B02_42030, MFUL124B02_42480, MFUL124B02_01285, MFUL124B02_04830.

Further reactions
Acetoacetyl-[acp] <=> (3R)-3-Hydroxybutanoyl-[acyl-carrier protein]. (3R)-3-Hydroxybutanoyl-[acyl-carrier protein] + NADP+ <=> Acetoacetyl-[acp] + NADPH + H+ (R04533, EC 1.1.1.100). Catalysed by 3-oxoacyl-[acyl-carrier protein] reductase: MFUL124B02_26665, MFUL124B02_28685, MFUL124B02_41300, MFUL124B02_42040, MFUL124B02_01230, MFUL124B02_05250, MFUL124B02_07580, MFUL124B02_10515, MFUL124B02_11030, MFUL124B02_13495, MFUL124B02_17795.
(3R)-3-Hydroxybutanoyl-[acyl-carrier protein] <=> But-2-enoyl-[acyl-carrier protein]. (3R)-3-Hydroxybutanoyl-[acyl-carrier protein] <=> But-2-enoyl-[acyl-carrier protein] + H2O (R04428, EC 4.2.1.59). Catalysed by 3-hydroxyacyl-[acyl-carrier-protein] dehydratase: MFUL124B02_28465, MFUL124B02_13410.
Butyryl-[acp] + Malonyl-[acyl-carrier protein] => 3-Oxohexanoyl-[acp]. Butyryl-[acp] + Malonyl-[acyl-carrier protein] <=> 3-Oxohexanoyl-[acp] + CO2 + Acyl-carrier protein (R04952, EC 2.3.1.179, 2.3.1.41). Catalysed by 3-oxoacyl-[acyl-carrier-protein] synthase I: MFUL124B02_26430, MFUL124B02_17805; 3-oxoacyl-[acyl-carrier-protein] synthase II: MFUL124B02_24095, MFUL124B02_28675, MFUL124B02_29725, MFUL124B02_34120, MFUL124B02_13405, MFUL124B02_17790.
3-Oxohexanoyl-[acp] <=> (3R)-3-Hydroxyhexanoyl-[acyl-carrier protein]. (3R)-3-Hydroxyhexanoyl-[acyl-carrier protein] + NADP+ <=> 3-Oxohexanoyl-[acp] + NADPH + H+ (R04953, EC 1.1.1.100). Catalysed by 3-oxoacyl-[acyl-carrier protein] reductase: MFUL124B02_26665, MFUL124B02_28685, MFUL124B02_41300, MFUL124B02_42040, MFUL124B02_01230, MFUL124B02_05250, MFUL124B02_07580, MFUL124B02_10515, MFUL124B02_11030, MFUL124B02_13495, MFUL124B02_17795.
(3R)-3-Hydroxyhexanoyl-[acyl-carrier protein] <=> trans-Hex-2-enoyl-[acp]. (3R)-3-Hydroxyhexanoyl-[acyl-carrier protein] <=> trans-Hex-2-enoyl-[acp] + H2O (R04954, EC 4.2.1.59). Catalysed by 3-hydroxyacyl-[acyl-carrier-protein] dehydratase: MFUL124B02_28465, MFUL124B02_13410.
Hexanoyl-[acp] + Malonyl-[acyl-carrier protein] => 3-Oxooctanoyl-[acp]. Hexanoyl-[acp] + Malonyl-[acyl-carrier protein] <=> 3-Oxooctanoyl-[acp] + CO2 + Acyl-carrier protein (R04957, EC 2.3.1.179, 2.3.1.41). Catalysed by 3-oxoacyl-[acyl-carrier-protein] synthase I: MFUL124B02_26430, MFUL124B02_17805; 3-oxoacyl-[acyl-carrier-protein] synthase II: MFUL124B02_24095, MFUL124B02_28675, MFUL124B02_29725, MFUL124B02_34120, MFUL124B02_13405, MFUL124B02_17790.
3-Oxooctanoyl-[acp] <=> (3R)-3-Hydroxyoctanoyl-[acyl-carrier protein]. (3R)-3-Hydroxyoctanoyl-[acyl-carrier protein] + NADP+ <=> 3-Oxooctanoyl-[acp] + NADPH + H+ (R04536, EC 1.1.1.100). Catalysed by 3-oxoacyl-[acyl-carrier protein] reductase: MFUL124B02_26665, MFUL124B02_28685, MFUL124B02_41300, MFUL124B02_42040, MFUL124B02_01230, MFUL124B02_05250, MFUL124B02_07580, MFUL124B02_10515, MFUL124B02_11030, MFUL124B02_13495, MFUL124B02_17795.
(3R)-3-Hydroxyoctanoyl-[acyl-carrier protein] <=> trans-Oct-2-enoyl-[acp]. (3R)-3-Hydroxyoctanoyl-[acyl-carrier protein] <=> trans-Oct-2-enoyl-[acp] + H2O (R04537, EC 4.2.1.59). Catalysed by 3-hydroxyacyl-[acyl-carrier-protein] dehydratase: MFUL124B02_28465, MFUL124B02_13410.
Octanoyl-[acp] + Malonyl-[acyl-carrier protein] => 3-Oxodecanoyl-[acp]. Octanoyl-[acp] + Malonyl-[acyl-carrier protein] <=> 3-Oxodecanoyl-[acp] + CO2 + Acyl-carrier protein (R04960, EC 2.3.1.179, 2.3.1.41). Catalysed by 3-oxoacyl-[acyl-carrier-protein] synthase I: MFUL124B02_26430, MFUL124B02_17805; 3-oxoacyl-[acyl-carrier-protein] synthase II: MFUL124B02_24095, MFUL124B02_28675, MFUL124B02_29725, MFUL124B02_34120, MFUL124B02_13405, MFUL124B02_17790.
3-Oxodecanoyl-[acp] <=> (3R)-3-Hydroxydecanoyl-[acyl-carrier protein]. (3R)-3-Hydroxydecanoyl-[acyl-carrier protein] + NADP+ <=> 3-Oxodecanoyl-[acp] + NADPH (R04534, EC 1.1.1.100). Catalysed by 3-oxoacyl-[acyl-carrier protein] reductase: MFUL124B02_26665, MFUL124B02_28685, MFUL124B02_41300, MFUL124B02_42040, MFUL124B02_01230, MFUL124B02_05250, MFUL124B02_07580, MFUL124B02_10515, MFUL124B02_11030, MFUL124B02_13495, MFUL124B02_17795.
(3R)-3-Hydroxydecanoyl-[acyl-carrier protein] <=> trans-Dec-2-enoyl-[acp]. (3R)-3-Hydroxydecanoyl-[acyl-carrier protein] <=> trans-Dec-2-enoyl-[acp] + H2O (R04535, EC 4.2.1.59). Catalysed by 3-hydroxyacyl-[acyl-carrier-protein] dehydratase: MFUL124B02_28465, MFUL124B02_13410.
Decanoyl-[acp] + Malonyl-[acyl-carrier protein] => 3-Oxododecanoyl-[acp]. Decanoyl-[acp] + Malonyl-[acyl-carrier protein] <=> 3-Oxododecanoyl-[acp] + CO2 + Acyl-carrier protein (R04963, EC 2.3.1.179, 2.3.1.41). Catalysed by 3-oxoacyl-[acyl-carrier-protein] synthase I: MFUL124B02_26430, MFUL124B02_17805; 3-oxoacyl-[acyl-carrier-protein] synthase II: MFUL124B02_24095, MFUL124B02_28675, MFUL124B02_29725, MFUL124B02_34120, MFUL124B02_13405, MFUL124B02_17790.
3-Oxododecanoyl-[acp] <=> (3R)-3-Hydroxydodecanoyl-[acyl-carrier protein]. (3R)-3-Hydroxydodecanoyl-[acyl-carrier protein] + NADP+ <=> 3-Oxododecanoyl-[acp] + NADPH + H+ (R04964, EC 1.1.1.100). Catalysed by 3-oxoacyl-[acyl-carrier protein] reductase: MFUL124B02_26665, MFUL124B02_28685, MFUL124B02_41300, MFUL124B02_42040, MFUL124B02_01230, MFUL124B02_05250, MFUL124B02_07580, MFUL124B02_10515, MFUL124B02_11030, MFUL124B02_13495, MFUL124B02_17795.
(3R)-3-Hydroxydodecanoyl-[acyl-carrier protein] <=> trans-Dodec-2-enoyl-[acp]. (3R)-3-Hydroxydodecanoyl-[acyl-carrier protein] <=> trans-Dodec-2-enoyl-[acp] + H2O (R04965, EC 4.2.1.59). Catalysed by 3-hydroxyacyl-[acyl-carrier-protein] dehydratase: MFUL124B02_28465, MFUL124B02_13410.
Dodecanoyl-[acyl-carrier protein] + Malonyl-[acyl-carrier protein] => 3-Oxotetradecanoyl-[acp]. Dodecanoyl-[acyl-carrier protein] + Malonyl-[acyl-carrier protein] <=> 3-Oxotetradecanoyl-[acp] + CO2 + Acyl-carrier protein (R04726, EC 2.3.1.179, 2.3.1.41). Catalysed by 3-oxoacyl-[acyl-carrier-protein] synthase I: MFUL124B02_26430, MFUL124B02_17805; 3-oxoacyl-[acyl-carrier-protein] synthase II: MFUL124B02_24095, MFUL124B02_28675, MFUL124B02_29725, MFUL124B02_34120, MFUL124B02_13405, MFUL124B02_17790.
3-Oxotetradecanoyl-[acp] <=> (3R)-3-Hydroxytetradecanoyl-[acyl-carrier protein]. (3R)-3-Hydroxytetradecanoyl-[acyl-carrier protein] + NADP+ <=> 3-Oxotetradecanoyl-[acp] + NADPH + H+ (R04566, EC 1.1.1.100). Catalysed by 3-oxoacyl-[acyl-carrier protein] reductase: MFUL124B02_26665, MFUL124B02_28685, MFUL124B02_41300, MFUL124B02_42040, MFUL124B02_01230, MFUL124B02_05250, MFUL124B02_07580, MFUL124B02_10515, MFUL124B02_11030, MFUL124B02_13495, MFUL124B02_17795.
(3R)-3-Hydroxytetradecanoyl-[acyl-carrier protein] <=> trans-Tetradec-2-enoyl-[acp]. (3R)-3-Hydroxytetradecanoyl-[acyl-carrier protein] <=> trans-Tetradec-2-enoyl-[acp] + H2O (R04568, EC 4.2.1.59). Catalysed by 3-hydroxyacyl-[acyl-carrier-protein] dehydratase: MFUL124B02_28465, MFUL124B02_13410.
Tetradecanoyl-[acp] + Malonyl-[acyl-carrier protein] => 3-Oxohexadecanoyl-[acp]. Tetradecanoyl-[acp] + Malonyl-[acyl-carrier protein] <=> 3-Oxohexadecanoyl-[acp] + CO2 + Acyl-carrier protein (R04968, EC 2.3.1.179, 2.3.1.41). Catalysed by 3-oxoacyl-[acyl-carrier-protein] synthase I: MFUL124B02_26430, MFUL124B02_17805; 3-oxoacyl-[acyl-carrier-protein] synthase II: MFUL124B02_24095, MFUL124B02_28675, MFUL124B02_29725, MFUL124B02_34120, MFUL124B02_13405, MFUL124B02_17790.
3-Oxohexadecanoyl-[acp] <=> (3R)-3-Hydroxypalmitoyl-[acyl-carrier protein]. (3R)-3-Hydroxypalmitoyl-[acyl-carrier protein] + NADP+ <=> 3-Oxohexadecanoyl-[acp] + NADPH + H+ (R04543, EC 1.1.1.100). Catalysed by 3-oxoacyl-[acyl-carrier protein] reductase: MFUL124B02_26665, MFUL124B02_28685, MFUL124B02_41300, MFUL124B02_42040, MFUL124B02_01230, MFUL124B02_05250, MFUL124B02_07580, MFUL124B02_10515, MFUL124B02_11030, MFUL124B02_13495, MFUL124B02_17795.
(3R)-3-Hydroxypalmitoyl-[acyl-carrier protein] <=> trans-Hexadec-2-enoyl-[acp]. (3R)-3-Hydroxypalmitoyl-[acyl-carrier protein] <=> trans-Hexadec-2-enoyl-[acp] + H2O (R04544, EC 4.2.1.59). Catalysed by 3-hydroxyacyl-[acyl-carrier-protein] dehydratase: MFUL124B02_28465, MFUL124B02_13410.
Hexadecanoic acid => Palmitoyl-CoA. ATP + Hexadecanoic acid + CoA <=> AMP + Palmitoyl-CoA + Diphosphate (R01280, EC 6.2.1.3). Catalysed by long-chain-fatty-acid---CoA ligase: MFUL124B02_10480, MFUL124B02_21315, MFUL124B02_23825, MFUL124B02_02365, MFUL124B02_09090, MFUL124B02_09835, MFUL124B02_11275, MFUL124B02_17480, MFUL124B02_18515.
Acyl-[acyl-carrier protein] + Malonyl-[acyl-carrier protein] => 3-Oxoacyl-[acyl-carrier protein]. Acyl-[acyl-carrier protein] + Malonyl-[acyl-carrier protein] <=> 3-Oxoacyl-[acyl-carrier protein] + CO2 + Acyl-carrier protein (R02768, EC 2.3.1.179, 2.3.1.41). Catalysed by 3-oxoacyl-[acyl-carrier-protein] synthase I: MFUL124B02_26430, MFUL124B02_17805; 3-oxoacyl-[acyl-carrier-protein] synthase II: MFUL124B02_24095, MFUL124B02_28675, MFUL124B02_29725, MFUL124B02_34120, MFUL124B02_13405, MFUL124B02_17790.
3-Oxoacyl-[acyl-carrier protein] <=> (3R)-3-Hydroxyacyl-[acyl-carrier protein]. (3R)-3-Hydroxyacyl-[acyl-carrier protein] + NADP+ <=> 3-Oxoacyl-[acyl-carrier protein] + NADPH + H+ (R02767, EC 1.1.1.100). Catalysed by 3-oxoacyl-[acyl-carrier protein] reductase: MFUL124B02_26665, MFUL124B02_28685, MFUL124B02_41300, MFUL124B02_42040, MFUL124B02_01230, MFUL124B02_05250, MFUL124B02_07580, MFUL124B02_10515, MFUL124B02_11030, MFUL124B02_13495, MFUL124B02_17795.
(3R)-3-Hydroxyacyl-[acyl-carrier protein] <=> trans-2,3-Dehydroacyl-[acyl-carrier protein]. (3R)-3-Hydroxyacyl-[acyl-carrier protein] <=> trans-2,3-Dehydroacyl-[acyl-carrier protein] + H2O (R10208, EC 4.2.1.59). Catalysed by 3-hydroxyacyl-[acyl-carrier-protein] dehydratase: MFUL124B02_28465, MFUL124B02_13410.
Hexadecanoyl-[acp] + Malonyl-[acyl-carrier protein] => 3-Oxostearoyl-[acp]. Hexadecanoyl-[acp] + Malonyl-[acyl-carrier protein] <=> 3-Oxostearoyl-[acp] + Acyl-carrier protein + CO2 (R07762, EC 2.3.1.179, 2.3.1.41). Catalysed by 3-oxoacyl-[acyl-carrier-protein] synthase I: MFUL124B02_26430, MFUL124B02_17805; 3-oxoacyl-[acyl-carrier-protein] synthase II: MFUL124B02_24095, MFUL124B02_28675, MFUL124B02_29725, MFUL124B02_34120, MFUL124B02_13405, MFUL124B02_17790.
3-Oxostearoyl-[acp] <=> (3R)-3-Hydroxyoctadecanoyl-[acyl-carrier protein]. 3-Oxostearoyl-[acp] + NADPH + H+ <=> (3R)-3-Hydroxyoctadecanoyl-[acyl-carrier protein] + NADP+ (R07763, EC 1.1.1.100). Catalysed by 3-oxoacyl-[acyl-carrier protein] reductase: MFUL124B02_26665, MFUL124B02_28685, MFUL124B02_41300, MFUL124B02_42040, MFUL124B02_01230, MFUL124B02_05250, MFUL124B02_07580, MFUL124B02_10515, MFUL124B02_11030, MFUL124B02_13495, MFUL124B02_17795.
(3R)-3-Hydroxyoctadecanoyl-[acyl-carrier protein] <=> (2E)-Octadecenoyl-[acp]. (3R)-3-Hydroxyoctadecanoyl-[acyl-carrier protein] <=> (2E)-Octadecenoyl-[acp] + H2O (R07764, EC 2.3.1.-, 4.2.1.-). Catalysed by 3-hydroxyacyl-[acyl-carrier-protein] dehydratase: MFUL124B02_28465, MFUL124B02_13410.
Long-chain fatty acid => Long-chain acyl-CoA. ATP + Long-chain fatty acid + CoA <=> AMP + Diphosphate + Long-chain acyl-CoA (R00390, EC 6.2.1.3). Catalysed by long-chain-fatty-acid---CoA ligase: MFUL124B02_10480, MFUL124B02_21315, MFUL124B02_23825, MFUL124B02_02365, MFUL124B02_09090, MFUL124B02_09835, MFUL124B02_11275, MFUL124B02_17480, MFUL124B02_18515.

Compounds on the reference map, across all species
Acetyl-CoA; Malonyl-CoA; Palmitoyl-CoA; Acyl-[acyl-carrier protein]; Acyl-carrier protein; Hexadecanoic acid; Malonate; Long-chain fatty acid; 3-Oxoacyl-[acyl-carrier protein]; trans-2,3-Dehydroacyl-[acyl-carrier protein]; (9Z)-Octadecenoic acid; Oleoyl-[acyl-carrier protein]; Malonyl-[acyl-carrier protein]; (3R)-3-Hydroxyacyl-[acyl-carrier protein]; Octadecanoic acid; Decanoic acid; Dodecanoic acid; Long-chain acyl-CoA; Acetyl-[acyl-carrier protein]; Octadecanoyl-[acyl-carrier protein]; cis-Dec-3-enoyl-[acp]; But-2-enoyl-[acyl-carrier protein]; (3R)-3-Hydroxybutanoyl-[acyl-carrier protein]; (3R)-3-Hydroxydecanoyl-[acyl-carrier protein]; (3R)-3-Hydroxyoctanoyl-[acyl-carrier protein]; (3R)-3-Hydroxypalmitoyl-[acyl-carrier protein]; (3R)-3-Hydroxytetradecanoyl-[acyl-carrier protein]; Dodecanoyl-[acyl-carrier protein]; Acetoacetyl-[acp]; Butyryl-[acp]; 3-Oxohexanoyl-[acp]; (3R)-3-Hydroxyhexanoyl-[acyl-carrier protein]; trans-Hex-2-enoyl-[acp]; Hexanoyl-[acp]; 3-Oxooctanoyl-[acp]; trans-Oct-2-enoyl-[acp]; Octanoyl-[acp]; 3-Oxodecanoyl-[acp]; trans-Dec-2-enoyl-[acp]; Decanoyl-[acp]; 3-Oxododecanoyl-[acp]; (3R)-3-Hydroxydodecanoyl-[acyl-carrier protein]; trans-Dodec-2-enoyl-[acp]; 3-Oxotetradecanoyl-[acp]; trans-Tetradec-2-enoyl-[acp]; Tetradecanoyl-[acp]; 3-Oxohexadecanoyl-[acp]; trans-Hexadec-2-enoyl-[acp]; Hexadecanoyl-[acp]; Octanoic acid; Tetradecanoic acid; (9Z)-Hexadecenoic acid; 3-Oxostearoyl-[acp]; (3R)-3-Hydroxyoctadecanoyl-[acyl-carrier protein]; (2E)-Octadecenoyl-[acp]; Hexadecenoyl-[acyl-carrier protein]; Long-chain acyl-[acyl-carrier protein]; n-7 Unsaturated acyl-[acyl-carrier protein]

Modules complete in this genome
beta-Oxidation, acyl-CoA synthesis (M00086)
Fatty acid biosynthesis, initiation (M00082)

Related pathways
Citrate cycle (TCA cycle); Fatty acid degradation; beta-Alanine metabolism; Glycerolipid metabolism; Glycerophospholipid metabolism; Pyruvate metabolism; Lipoic acid metabolism
